Pathway: Virion - Herpesvirus - Pan troglodytes (chimpanzee)
KEGG pathway ptr03266
Organism: Pan troglodytes (chimpanzee) (Eukaryotes > Animals > Mammals > Primates)
The steps and any description are KEGG's general ones. This genome's genes are matched to them by orthology.
Class: Genetic Information Processing > Information processing in viruses

[Genes]
* ITGA5 (451958): integrin alpha-5 isoform X1 [K06484]
* ITGB3 (468295): integrin beta-3 isoform X2 [K06493]
* IDE (450608): insulin-degrading enzyme isoform X2 [K01408; EC 3.4.24.56]
* TNFRSF14 (457221): tumor necrosis factor receptor superfamily member 14 [K05152]
* NECTIN1 (745188): nectin-1 isoform X1 [K06081]
* NECTIN2 (456118): nectin-2 isoform X2 [K06531]
* IGF2R (463112): cation-independent mannose-6-phosphate receptor isoform X1 [K06564]
